Organism: Prasinoderma coloniale
Source: MapMan bin assignment (PLAZA 5.0)

Genes assigned to this bin (1):
- PRCOL_00004755

MapMan bin: Protein homeostasis > ubiquitin-proteasome system > ubiquitin-fold protein conjugation > Cullin-based ubiquitylation complexes > CUL4-DDB1 E3 ubiquitin ligase complexes > COP10-DET1 module > E2 conjugating enzyme variant component COP10
Identifier: 19.2.2.8.3.3.1
Parent bin: Protein homeostasis > ubiquitin-proteasome system > ubiquitin-fold protein conjugation > Cullin-based ubiquitylation complexes > CUL4-DDB1 E3 ubiquitin ligase complexes > COP10-DET1 module
